L-cysteine biosynthesis in Pedobacter cryotolerans

Class: Amino-acid biosynthesis. Proteins placed by automatic annotation (unreviewed entries).

Other members. Genes: cysM (FA045_04410, A0A4U1CE96)
